A KEGG organism pathway
Organism: Corynebacterium fournieri (Prokaryotes > Bacteria > Actinomycetota > Corynebacterium)
The steps and any description are KEGG's general ones. This genome's genes are matched to them by orthology.

Reactions:
  L-Tyrosine <=> 3-(4-Hydroxyphenyl)pyruvate. L-Tyrosine + 2-Oxoglutarate <=> 3-(4-Hydroxyphenyl)pyruvate + L-Glutamate (R00734, EC 2.6.1.9). Catalysed by histidinol-phosphate aminotransferase: pat1 (CFOUR_03715), pat2 (CFOUR_10990).
  Prephenate => 3-(4-Hydroxyphenyl)pyruvate. Prephenate + NAD+ <=> 3-(4-Hydroxyphenyl)pyruvate + CO2 + NADH + H+ (R01728, EC 1.3.1.12). Catalysed by prephenate dehydrogenase: CFOUR_00545.

The pathway described above: Novobiocin biosynthesis - Corynebacterium fournieri
KEGG pathway cfou00401
Class: Metabolism > Biosynthesis of other secondary metabolites
